One subsystem of EMBL GEMs Seinonella peptonophila DSM 44666, a genome-scale metabolic model of Seinonella peptonophila DSM 44666: 10 reactions and 7 genes.
The model file names no subsystems; reactions are grouped by the subsystem or pathway that their identifiers have in BiGG, VMH, KEGG or MetaCyc, so a group may be only a fragment of its pathway.

- H2O + Two linked disacharide pentapeptide and tripeptide murein units (uncrosslinked, middle of chain) -> D-Alanine + Two linked disacharide tetrapeptide and tripeptide murein units (uncrosslinked, middle of chain) in the periplasm. Murein D,D-carboxypeptidase (murein5p3p) (periplasm) (EC 3.4.16.4), encoded by WP_073151378.1 or WP_073154264.1 or WP_084731322.1.
- 2 Undecaprenyl-diphospho-N-acetylmuramoyl-(N-acetylglucosamine)-L-ala-D-glu-meso-2,6-diaminopimeloyl-D-ala-D-ala [cytosol] -> 2 H+ [cytosol] + 2 Undecaprenyl diphosphate [cytosol] + Two linked disacharide pentapeptide murein units (uncrosslinked, middle of chain) [periplasm]. Murein polymerizing transglycosylase, encoded by WP_073154073.1 or WP_073154148.1 or WP_073154411.1.
- Two linked disacharide pentapeptide murein units (uncrosslinked, middle of chain) -> D-Alanine + Two disacharide linked murein units, pentapeptide crosslinked tetrapeptide (A2pm->D-ala) (middle of chain) in the periplasm. Murein crosslinking transpeptidase 1A:(A2pm->D-ala) (periplasm), encoded by WP_073154148.1 or WP_073154205.1.
- H2O + Two disacharide linked murein units, pentapeptide crosslinked tetrapeptide (A2pm->D-ala) (middle of chain) -> D-Alanine + Two disacharide linked murein units, tetrapeptide corsslinked tetrapeptide (A2pm->D-ala) (middle of chain) in the periplasm. Murein D,D-carboxypeptidase (murein5px4p) (periplasm) (EC 3.4.16.4), encoded by WP_073151378.1 or WP_073154264.1 or WP_084731322.1.
- Two linked disacharide pentapeptide murein units (uncrosslinked, middle of chain) -> D-Alanyl-D-alanine + Two disacharide linked murein units, pentapeptide corsslinked tripeptide (A2pm->A2pm) (middle of chain) in the periplasm. Murein crosslinking transpeptidase 1B:(A2pm->A2pm) (periplasm), encoded by WP_073154148.1 or WP_073154205.1.
- H2O + Two linked disacharide pentapeptide murein units (uncrosslinked, middle of chain) -> D-Alanine + Two linked disacharide pentapeptide and tetrapeptide murein units (uncrosslinked, middle of chain) in the periplasm. Murein D,D-carboxypeptidase (murein5p5p) (periplasm) (EC 3.4.16.4), encoded by WP_073151378.1 or WP_073154264.1 or WP_084731322.1.
- H2O + Two linked disacharide pentapeptide and tetrapeptide murein units (uncrosslinked, middle of chain) -> D-Alanine + Two linked disacharide tetrapeptide murein units (uncrosslinked, middle of chain) in the periplasm. Murein D,D-carboxypeptidase (murein5p4p) (periplasm) (EC 3.4.16.4), encoded by WP_073151378.1 or WP_073154264.1 or WP_084731322.1.
- Undecaprenyl-diphospho-N-acetylmuramoyl-(N-acetylglucosamine)-L-ala-D-glu-meso-2,6-diaminopimeloyl-D-ala-D-ala [cytosol] + Two linked disacharide pentapeptide murein units (uncrosslinked, middle of chain) [periplasm] -> H+ [cytosol] + Undecaprenyl diphosphate [cytosol] + Three linked disacharide pentapeptide murein units (uncrosslinked, middle of chain) [periplasm]. Murein polymerizing transglycosylase 2 (three linked units), encoded by WP_073154148.1.
- Three linked disacharide pentapeptide murein units (uncrosslinked, middle of chain) -> 2 D-Alanine + Three disacharide linked murein units (pentapeptide crosslinked tetrapeptide (A2pm->D-ala) tetrapeptide corsslinked tetrapeptide (A2pm->D-ala)) (middle of chain) in the periplasm. Murein crosslinking transpeptidase 1A:(A2pm->D-ala) (periplasm), encoded by WP_073154148.1 or WP_073154205.1.
- H2O + Three disacharide linked murein units (pentapeptide crosslinked tetrapeptide (A2pm->D-ala) tetrapeptide corsslinked tetrapeptide (A2pm->D-ala)) (middle of chain) -> D-Alanine + Three disacharide linked murein units (tetrapeptide crosslinked tetrapeptide (A2pm->D-ala) & tetrapeptide corsslinked tetrapeptide (A2pm->D-ala)) (middle of chain) in the periplasm. Murein D,D-carboxypeptidase (murein5px4px4p) (periplasm) (EC 3.4.16.4), encoded by WP_073151378.1 or WP_073154264.1 or WP_084731322.1.

Genes: WP_073154148.1, WP_073154205.1, WP_073151378.1, WP_073154264.1, WP_084731322.1, WP_073154073.1, WP_073154411.1

Subsystem: Murein Biosynthesis